N-acetylmuramate degradation in Rossellomorea marisflavi

Class: Amino-sugar metabolism. Proteins placed by automatic annotation (unreviewed entries).

Member: N-acetylmuramic acid 6-phosphate etherase (EC 4.2.1.126). Genes: murQ (AF331_15485, A0A0M0G1W8)
  N-acetyl-D-muramate 6-phosphate + H2O = N-acetyl-D-glucosamine 6-phosphate + (R)-lactate [RHEA:26410]
